Organism: Brevibacillus brevis NBRC 100599, genome GCF_000010165.1 (Bacilli); 5 of 5 orthologous groups of one pathway present.

- GcvP1, Glycine cleavage system protein P (pyridoxal-binding), N-terminal domain (COG0403; EC 1.4.4.2): BBR47_RS11765 (WP_012685996.1, 450 aa), BBR47_RS28785 (WP_015893926.1, 461 aa)
- GcvP2, Glycine cleavage system protein P (pyridoxal-binding), C-terminal domain (COG1003; EC 1.4.4.2): BBR47_RS11770 (WP_012685997.1, 489 aa), BBR47_RS28790 (WP_015893927.1, 529 aa)
- GcvT, Glycine cleavage system protein T (aminomethyltransferase) (COG0404; EC 2.1.2.10): BBR47_RS11760 (WP_012685995.1, 367 aa)
- GcvH, Glycine cleavage system protein H (lipoate-binding) (COG0509): BBR47_RS24325 (WP_007726364.1, 126 aa)
- Lpd, Dihydrolipoyl dehydrogenase (COG1249; EC 1.8.1.4): BBR47_RS12105 (WP_012686062.1, 473 aa), BBR47_RS14020 (WP_015891056.1, 476 aa), BBR47_RS15210 (WP_015891296.1, 471 aa), BBR47_RS16590 (WP_015891585.1, 469 aa), BBR47_RS25800 (WP_015893385.1, 459 aa)

Pathway or system: Glycine cleavage.
